Virion - Lassa virus and SFTS virus - Electrophorus electricus (electric eel)
KEGG pathway eee03273
Organism: Electrophorus electricus (electric eel) (Eukaryotes > Animals > Fishes > Gymnotiformes)
The steps and any description are KEGG's general ones. This genome's genes are matched to them by orthology.
Class: Genetic Information Processing > Information processing in viruses

Genes:
dag1 (113572363): dystroglycan 1 [K06265]
113578874: dystroglycan 1 [K06265]
tfr1b (113576148): transferrin receptor protein 1-like isoform X1 [K06503]
113590114: transferrin receptor protein 1-like [K06503]
tfr1a (113590665): transferrin receptor protein 1 [K06503]
lamp1b (113574344): lysosome-associated membrane glycoprotein 1-like [K06528]
lamp1a (113576835): lysosome-associated membrane glycoprotein 1 [K06528]
lamp2 (113582653): lysosome-associated membrane glycoprotein 2 isoform X1 [K06528]
113590179: CD209 antigen-like protein C [K06563]
nrp2b (113578533): LOW QUALITY PROTEIN: neuropilin-2-like [K06819]
nrp2 (113587221): neuropilin-2 [K06819]
nrp2a (113588368): neuropilin-2-like [K06819]
myh9a (113584782): myosin heavy chain 9/10/11/14 [K10352]
myh10 (113584784): myosin heavy chain 9/10/11/14 [K10352]
myh9 (113584852): myosin-9 isoform X1 [K10352]
myh11a (113588786): myosin heavy chain 9/10/11/14 [K10352]
pcdh7a (113567957): LOW QUALITY PROTEIN: protocadherin-7-like [K16498]
pcdh9 (113568835): protocadherin-9 isoform X1 [K16498]
pcdh7b (113573488): LOW QUALITY PROTEIN: protocadherin-7 [K16498]
pcdh20 (113578835): protocadherin-20 [K16498]
pcdh1b (113579926): protocadherin-1-like [K16498]
pcdh11 (113581713): protocadherin-11 X-linked-like isoform X1 [K16498]
pcdh1a (113589047): LOW QUALITY PROTEIN: protocadherin-1-like [K16498]
